Organism: Pseudogemmobacter humi. Proteins placed by automatic annotation (unreviewed entries).

Sub-pathway: (S)-malate from isocitrate
Step 2 of 2: malate synthase (EC 2.3.3.9). Genes: aceB (XINFAN_01393, A0A3P5WTX2)
  glyoxylate + acetyl-CoA + H2O = (S)-malate + CoA + H(+) [RHEA:18181]

Pathway: glyoxylate cycle (carbohydrate metabolism) in Pseudogemmobacter humi.
